# Coenzyme metabolism > chlorophyll metabolism > chlorophyll catabolism > PAO-phyllobilin pathway

Organism: Zea mays
Source: MapMan bin assignment (PLAZA 5.0)

Coenzyme metabolism > chlorophyll metabolism > chlorophyll catabolism > PAO-phyllobilin pathway > magnesium dechelatase (SGR) (3):
- LOC100192013 (Protein STAY-GREEN LIKE chloroplastic)
- LOC606425 (senescence-inducible chloroplast stay-green protein 1)
- LOC606426 (senescence-inducible chloroplast stay-green protein 2)

Coenzyme metabolism > chlorophyll metabolism > chlorophyll catabolism > PAO-phyllobilin pathway > pheophytin pheophorbide hydrolase (PPH) (1):
LOC100274126

Coenzyme metabolism > chlorophyll metabolism > chlorophyll catabolism > PAO-phyllobilin pathway > pheophorbide a oxygenase (PAO) (1):
- LOC103631716 (pheophorbide a oxygenase, chloroplastic)

Coenzyme metabolism > chlorophyll metabolism > chlorophyll catabolism > PAO-phyllobilin pathway > red chlorophyll catabolite reductase (RCCR) (1):
LOC100272914

Identifier: 7.13.2.5
Parent bin: Coenzyme metabolism > chlorophyll metabolism > chlorophyll catabolism
Child terms with annotated genes: Coenzyme metabolism > chlorophyll metabolism > chlorophyll catabolism > PAO-phyllobilin pathway > magnesium dechelatase (SGR) (3); Coenzyme metabolism > chlorophyll metabolism > chlorophyll catabolism > PAO-phyllobilin pathway > pheophytin pheophorbide hydrolase (PPH) (1); Coenzyme metabolism > chlorophyll metabolism > chlorophyll catabolism > PAO-phyllobilin pathway > pheophorbide a oxygenase (PAO) (1); Coenzyme metabolism > chlorophyll metabolism > chlorophyll catabolism > PAO-phyllobilin pathway > red chlorophyll catabolite reductase (RCCR) (1)
